Disease: oculocutaneous albinism type IB
Species: Mus musculus
Database: Rat Genome Database disease ontology annotations
Description: An oculocutaneous albinism that has material basis in an autosomal recessive hypomorphic mutation of TYR on chromosome 11q14.3 with retention of some residual protein activity.
Identifier: DOID:0070095
Synonyms: albinism, yellow mutant type; OCA1B; oculocutaneous albinism type 1B; yellow albinism
Parent terms: is a digenic disease; is a Oculocutaneous Albinism Type I, Temperature-Sensitive
Evidence codes: ISO sequence orthology

Genes annotated directly (2):
- Zdhhc15 (zinc finger, DHHC domain containing 15): ISO from ClinVar PMID:25741868
- Tyr (tyrosinase): ISO from CTD; ISO from OMIM; ISO from ClinVar PMID:10671066
